One subsystem of AGORA2 Enterococcus faecalis ERR1204022, a genome-scale metabolic model of Enterococcus faecalis ERR1204022, version 2.01: 21 reactions and 10 genes.

1. 4-amino-4-deoxychorismate synthase, EC 2.6.1.85
   chorismate + L-glutamine → 4-amino-4-deoxychorismate + L-glutamate  (cytosol)
   MetaNetX MNXR30623

2. 4-aminobenzoate synthase, EC 4.1.3.38
   4-amino-4-deoxychorismate → 4-Aminobenzoate + H+ + Pyruvate  (cytosol)
   MetaNetX MNXR467

3. dihydropteroate synthase, EC 2.5.1.15
   2-Amino-4-hydroxy-6-hydroxymethyl-7,8-dihydropteridine + 4-Aminobenzoate → Dihydropteroate + H2O  (cytosol)
   Genes: ERR1204022.contigs.RAST.CDS.67
   MetaNetX MNXR1587

4. dihydrofolate synthase, EC 6.3.2.12
   ATP + Dihydropteroate + L-glutamate → ADP + 7,8-Dihydrofolate + H+ + phosphate  (cytosol)
   Genes: ERR1204022.contigs.RAST.CDS.504 and ERR1204022.contigs.RAST.CDS.504
   MetaNetX MNXR32670

5. dihydrofolate reductase, EC 1.5.1.3
   7,8-Dihydrofolate + NADP+ ⇌ Folate + NADPH  (cytosol)
   Genes: ERR1204022.contigs.RAST.CDS.1994
   MetaNetX MNXR2269

6. Dihydrofolate Reductase, EC 1.5.1.3
   7,8-Dihydrofolate + H+ + NADPH ⇌ NADP+ + 5,6,7,8-Tetrahydrofolate  (cytosol)
   Genes: ERR1204022.contigs.RAST.CDS.1994
   Rhea 15012; KEGG R00939; MetaNetX MNXR97401

7. TetrahydrofolateL-glutamate gamma-ligase (ADP-forming), EC 6.3.2.17
   ATP + L-glutamate + 5,6,7,8-Tetrahydrofolate → ADP + H+ + phosphate + Tetrahydrofolyl-[Glu](2)  (cytosol)
   Genes: ERR1204022.contigs.RAST.CDS.504 and ERR1204022.contigs.RAST.CDS.504
   MetaNetX MNXR82872

8. Formate-Tetrahydrofolate Ligase, EC 6.3.2.17
   ATP + Formate + 5,6,7,8-Tetrahydrofolate → 10-Formyltetrahydrofolate + ADP + phosphate  (cytosol)
   Genes: ERR1204022.contigs.RAST.CDS.1848
   MetaNetX MNXR2319

9. Folylpolyglutamate Synthetase (10Fthf), EC 6.3.2.17
   10-Formyltetrahydrofolate + ATP + 4 L-glutamate → 10-formyltetrahydrofolate-[Glu](5) + ADP + 3 H2O + H+ + phosphate  (cytosol)
   Genes: ERR1204022.contigs.RAST.CDS.504 and ERR1204022.contigs.RAST.CDS.504
   MetaNetX MNXR81305

10. Methenyltetrahydrofolate Cyclohydrolase, EC 3.5.4.9
   H2O + 5,10-Methenyltetrahydrofolate ⇌ 10-Formyltetrahydrofolate + H+  (cytosol)
   Genes: ERR1204022.contigs.RAST.CDS.1848 or (ERR1204022.contigs.RAST.CDS.255 and ERR1204022.contigs.RAST.CDS.255)
   Rhea 23703; KEGG R01655; MetaNetX MNXR101748

11. dihydropteroate synthase, EC 2.5.1.15
   2-Amino-4-hydroxy-6-hydroxymethyl-7,8-dihydropteridine diphosphate + 4-Aminobenzoate → Dihydropteroate + Diphosphate  (cytosol)
   Genes: ERR1204022.contigs.RAST.CDS.67
   MetaNetX MNXR69004

12. alkaline phosphatase (Dihydroneopterin), EC 3.1.3.1
   7,8-dihydroneopterin 3-triphosphate(4-) + 3 H2O → Dihydroneopterin + 2 H+ + 3 phosphate  (cytosol)
   Genes: ERR1204022.contigs.RAST.CDS.530
   MetaNetX MNXR603

13. dihydroneopterin aldolase, EC 4.1.2.25
   Dihydroneopterin → 2-Amino-4-hydroxy-6-hydroxymethyl-7,8-dihydropteridine + glycolaldehyde  (cytosol)
   Genes: ERR1204022.contigs.RAST.CDS.63
   MetaNetX MNXR1567

14. 2-amino-4-hydroxy-6-hydroxymethyldihydropteridine diphosphokinase, EC 2.7.6.3
   2-Amino-4-hydroxy-6-hydroxymethyl-7,8-dihydropteridine + ATP → 2-Amino-4-hydroxy-6-hydroxymethyl-7,8-dihydropteridine diphosphate + AMP + H+  (cytosol)
   Genes: ERR1204022.contigs.RAST.CDS.64
   MetaNetX MNXR55638

15. 5-Formethyltetrahydrofolate Cyclo-Ligase, EC 6.3.3.2
   5-formyltetrahydrofolate(2-) + ATP → ADP + 5,10-Methenyltetrahydrofolate + phosphate  (cytosol)
   Genes: ERR1204022.contigs.RAST.CDS.442
   Rhea 10491; KEGG R02301; MetaNetX MNXR99668

16. Methylenetetrahydrofolate Dehydrogenase (NADP), EC 1.5.1.5
   5,10-Methylenetetrahydrofolate + NADP+ ⇌ 5,10-Methenyltetrahydrofolate + NADPH  (cytosol)
   Genes: ERR1204022.contigs.RAST.CDS.255 and ERR1204022.contigs.RAST.CDS.255
   Rhea 22815; KEGG R01220; MetaNetX MNXR101749

17. methylenetetrahydrofolate reductase NADPH2, EC 1.5.1.20
   5-Methyltetrahydrofolate + NADP+ ⇌ 2 H+ + 5,10-Methylenetetrahydrofolate + NADPH  (cytosol)
   MetaNetX MNXR3645

18. GTP 7, 8-8, 9-Dihydrolase, EC 3.5.4.16
   GTP + H2O → Formamidopyrimidine nucleoside triphosphate  (cytosol)
   Genes: ERR1204022.contigs.RAST.CDS.65
   MetaNetX MNXR2834

19. Formamidopyrimidine Nucleoside Triphosphate 7, 8-8, 9-Dihydrolase, EC 3.5.4.16
   Formamidopyrimidine nucleoside triphosphate + H2O → 2,5-Diaminopyrimidine nucleoside triphosphate + Formate + H+  (cytosol)
   Genes: ERR1204022.contigs.RAST.CDS.65
   MetaNetX MNXR85297

20. GTP 7, 8-8, 9-Dihydrolase, EC 3.5.4.16
   2,5-Diaminopyrimidine nucleoside triphosphate → 2,5-Diamino-6-(5-triphosphoryl-3,4-trihydroxy-2-oxopentyl)- amino-4-oxopyrimidine  (cytosol)
   Genes: ERR1204022.contigs.RAST.CDS.65
   MetaNetX MNXR74388

21. 2-Amino-4-Hydroxy-6- (Erythro-1, 2, 3-Trihydroxypropyl) Dihydropteridine Triphosphate 7, 8-8, 9-Dihydrolase, EC 3.5.4.16
   7,8-dihydroneopterin 3-triphosphate(4-) + H2O → 2,5-Diamino-6-(5-triphosphoryl-3,4-trihydroxy-2-oxopentyl)- amino-4-oxopyrimidine  (cytosol)
   Genes: ERR1204022.contigs.RAST.CDS.65
   MetaNetX MNXR74304

Subsystem: Folate metabolism